L-histidine biosynthesis in Megasphaera micronuciformis F0359

Class: Amino-acid biosynthesis. Proteins placed by automatic annotation (unreviewed entries).

Sub-pathway: L-histidine from 5-phospho-alpha-D-ribose 1-diphosphate
Step 8 of 9: histidinol-phosphatase (EC 3.1.3.15). Genes: HMPREF9429_01246 (E2ZC74)
  L-histidinol phosphate + H2O = L-histidinol + phosphate [RHEA:14465]
